Organism: Erpornis zantholeuca. Proteins placed by automatic annotation (unreviewed entries).

Member: ribonucleoside-diphosphate reductase (EC 1.17.4.1). Genes: Rrm1_1 (ERPZAN_R05184, A0A7L2X294)
  a 2'-deoxyribonucleoside 5'-diphosphate + [thioredoxin]-disulfide + H2O = a ribonucleoside 5'-diphosphate + [thioredoxin]-dithiol [RHEA:23252]

Pathway: DNA replication (genetic information processing) in Erpornis zantholeuca.
